Malonyl-CoA biosynthesis in Kluyveromyces dobzhanskii CBS 2104

Class: Lipid metabolism. Proteins placed by automatic annotation (unreviewed entries).

Sub-pathway: malonyl-CoA from acetyl-CoA
Step 1 of 1: biotin carboxylase (EC 6.3.4.14); acetyl-CoA carboxylase (EC 6.4.1.2). Genes: KLDO_g3844 (A0A0A8LBQ3)
  N(6)-biotinyl-L-lysyl-[protein] + hydrogencarbonate + ATP = N(6)-carboxybiotinyl-L-lysyl-[protein] + ADP + phosphate + H(+) [RHEA:13501]
  hydrogencarbonate + acetyl-CoA + ATP = malonyl-CoA + ADP + phosphate + H(+) [RHEA:11308]
